Gut microbiome atlas model msp_0830: Citrate cycle (TCA cycle)
Organism: unclassified Rhodospirillaceae (metagenomic species pangenome msp_0830)
3 reactions.
The model file names no subsystems; reactions are grouped by the subsystem or pathway that their identifiers have in BiGG, VMH, KEGG or MetaCyc, so a group may be only a fragment of its pathway.

reaction | equation | compartment | EC | gene rule | PMID
Succinate:CoA ligase (ADP-forming) | ATP + CoA + Succinate <=> ADP + Phosphate + Succinyl-CoA | cytosol | 6.2.1.4, 6.2.1.5 | - | -
(S)-Malate hydro-lyase | L-Malate <=> H2O + Fumarate | cytosol | 4.2.1.2 | - | -
2-oxoglutarate:ferredoxin oxidoreductase (decarboxylating) | CoA + 2-Oxoglutarate + 2 Oxidizedferredoxin => CO2 + 2 H+ + Succinyl-CoA + 2 Reducedferredoxin | cytosol | 1.2.7.3 | - | -